Organism: Dianthus caryophyllus
Source: CarnationCyc enzyme list, placed on PMN pathways by enzyme name (computationally predicted pathway/genome database)

Reaction steps:
1. coenzyme A + acetate + ATP <=> acetyl-CoA + diphosphate + AMP (EC 6.2.1.1)
   enzyme: acetyl-CoA synthetase (AMP-forming), encoded by DCA25832, DCA50808, DCA55771, DCA7307, DCA7998, DCA40389, DCA12992, DCA49163, DCA42910

Genes (9): DCA25832, DCA50808, DCA55771, DCA7307, DCA7998, DCA40389, DCA12992, DCA49163, DCA42910

Pathway name: acetate conversion to acetyl-CoA

Identifier: PWY0-1313
Synonyms: acetic acid conversion to acetyl-CoA
Pathway class: Carboxylic Acid Degradation
Evidence in the reference record: experimental

Summary (from the reference record of this pathway):
This pathway is widely spread, and is found in archaea, bacteria and eukarya.

When halophilic archaebacteria grow on glucose they form acetate which is excreted into the medium. This conversion is catalyzed by the enzyme acetate-CoA ligase (ADP-forming) (see acetate formation from acetyl-CoA II). In stationary phase the cells consume the excreted acetate, in a pathway that involves its conversion back to acetyl-CoA. This reverse reaction is not catalyzed by acetate-CoA ligase (ADP-forming), but by acetyl-CoA synthetase (AMP-forming) [PMID 11409546].

In yeasts, respiratory dissimilation of pyruvate is initiated by its conversion into acetyl-CoA, which occurs either a direct reaction catalyzed by the mitochondrial pyruvate dehydrogenase complex, or via an indirect route, involving pyruvate decarboxylase, acetaldehyde dehydrogenase and acetyl-coenzyme A synthetase [PMID 13522696, 8012582].

Acetate plays multiple roles in the metabolism of Escherichia coli K-12. In the absence of other substrates acetate can serve as a total source of carbon and energy. The acs pathway (named after the acs gene, which encodes acetyl-CoA synthetase (AMP-forming) in this organism) is an inducible pathway that plays a major role in the aerobic utilization of acetate. Mutant strains blocked in the acs pathway grow poorly on acetate. Mutants blocked in both pathways are unable to grow on acetate. Because it is a high-affinity system, the acs pathway is the major scavenger of acetate when extracellular concentrations of it are low. It also enables Escherichia coli to utilize propanoate. Reviewed in Clark, D.P. and John E. Cronan. EcoSal module 3.4.4 [ECOSAL].
